A KEGG organism pathway
Organism: Micromonospora robiginosa (Prokaryotes > Bacteria > Actinomycetota > Micromonospora)
Projected from a reference pathway through KEGG orthologs, so not all of it need apply to this organism.

Reaction sequence 1:
Step 1: D-Glucose 1-phosphate => dTDP-glucose. dTTP + D-Glucose 1-phosphate <=> Diphosphate + dTDP-glucose (R02328, EC 2.7.7.24). Catalysed by glucose-1-phosphate thymidylyltransferase: rfbA (H1D33_12610), rfbA (H1D33_25730).
Step 2: dTDP-glucose => dTDP-4-oxo-6-deoxy-D-glucose. dTDP-glucose <=> dTDP-4-oxo-6-deoxy-D-glucose + H2O (R06513, EC 4.2.1.46). Catalysed by dTDP-glucose 4,6-dehydratase: H1D33_06455, rfbB (H1D33_12615), rfbB (H1D33_25725).
Step 3: dTDP-4-oxo-6-deoxy-D-glucose <=> dTDP-4-dehydro-beta-L-rhamnose (R06514, EC 5.1.3.13). Catalysed by dTDP-4-dehydrorhamnose 3,5-epimerase: H1D33_12605.
Step 4: dTDP-4-dehydro-beta-L-rhamnose => dTDP-L-rhamnose. dTDP-L-rhamnose + NADP+ <=> dTDP-4-dehydro-beta-L-rhamnose + NADPH + H+ (R02777, EC 1.1.1.133). Catalysed by dTDP-4-dehydrorhamnose reductase: rfbD (H1D33_12620), H1D33_17585.

Reaction sequence 2 (genes listed for only part of it):
Step 1: Sedoheptulose 7-phosphate <=> D-glycero-beta-D-manno-Heptose 7-phosphate (R05645, EC 5.3.1.28). Catalysed by D-sedoheptulose 7-phosphate isomerase: H1D33_17150.
Step 2: D-glycero-beta-D-manno-Heptose 7-phosphate => D-glycero-beta-D-manno-Heptose 1,7-bisphosphate. ATP + D-glycero-beta-D-manno-Heptose 7-phosphate <=> ADP + D-glycero-beta-D-manno-Heptose 1,7-bisphosphate (R05646, EC 2.7.1.167). Catalysed by D-beta-D-heptose 7-phosphate kinase / D-beta-D-heptose 1-phosphate adenosyltransferase: rfaE2 (H1D33_09155), H1D33_17155.
Step 3: D-glycero-beta-D-manno-Heptose 1,7-bisphosphate => D-glycero-beta-D-manno-Heptose 1-phosphate. Reaction R05647. No gene is listed for this step.
Step 4: D-glycero-beta-D-manno-Heptose 1-phosphate => ADP-D-glycero-beta-D-manno-heptose. ATP + D-glycero-beta-D-manno-Heptose 1-phosphate <=> Diphosphate + ADP-D-glycero-beta-D-manno-heptose (R05644, EC 2.7.7.70). Catalysed by D-beta-D-heptose 7-phosphate kinase / D-beta-D-heptose 1-phosphate adenosyltransferase: rfaE2, H1D33_17155.
Step 5: ADP-D-glycero-beta-D-manno-heptose => ADP-L-glycero-beta-D-manno-heptose. Reaction R05176. No gene is listed for this step.

Further reactions:
- UDP-glucose => UDP-glucuronate. UDP-glucose + H2O + 2 NAD+ <=> UDP-glucuronate + 2 NADH + 2 H+ (R00286, EC 1.1.1.22). Catalysed by UDPglucose 6-dehydrogenase: H1D33_11320.
- CDP-3,6-dideoxy-D-glucose <=> CDP-3,6-dideoxy-D-mannose (R04266, EC 5.1.3.10). Catalysed by CDP-paratose 2-epimerase: H1D33_07255.
- UDP-2-acetamido-3-amino-2,3-dideoxy-alpha-D-glucuronate => UDP-2,3-diacetamido-2,3-dideoxy-alpha-D-glucuronate. Acetyl-CoA + UDP-2-acetamido-3-amino-2,3-dideoxy-alpha-D-glucuronate <=> CoA + UDP-2,3-diacetamido-2,3-dideoxy-alpha-D-glucuronate (R10100, EC 2.3.1.201). Catalysed by UDP-2-acetamido-3-amino-2,3-dideoxy-glucuronate N-acetyltransferase: H1D33_16585.
- Sedoheptulose 7-phosphate <=> D-glycero-alpha-D-manno-Heptose 7-phosphate (R09769, EC 5.3.1.28). Catalysed by D-sedoheptulose 7-phosphate isomerase: H1D33_17150.
- UDP-N-acetyl-D-mannosamine => UDP-N-acetyl-D-mannosaminouronate. UDP-N-acetyl-D-mannosamine + 2 NAD+ + H2O <=> UDP-N-acetyl-D-mannosaminouronate + 2 NADH + 2 H+ (R03317, EC 1.1.1.336). Catalysed by UDP-N-acetyl-D-mannosaminuronic acid dehydrogenase: H1D33_16705.
- D-Mannose 1-phosphate <=> GDP-mannose. GTP + D-Mannose 1-phosphate <=> Diphosphate + GDP-mannose (R00885, EC 2.7.7.13). Catalysed by mannose-1-phosphate guanylyltransferase: H1D33_11355.
- D-Glucose 1-phosphate <=> UDP-glucose. UTP + D-Glucose 1-phosphate <=> Diphosphate + UDP-glucose (R00289, EC 2.7.7.9). Catalysed by UTP--glucose-1-phosphate uridylyltransferase: H1D33_10205.
- N-Acetyl-alpha-D-glucosamine 1-phosphate => UDP-N-acetyl-alpha-D-glucosamine. UTP + N-Acetyl-alpha-D-glucosamine 1-phosphate <=> Diphosphate + UDP-N-acetyl-alpha-D-glucosamine (R00416, EC 2.7.7.23). Catalysed by bifunctional UDP-N-acetylglucosamine pyrophosphorylase / glucosamine-1-phosphate N-acetyltransferase: glmU (H1D33_10355).

The pathway described above: O-Antigen nucleotide sugar biosynthesis - Micromonospora robiginosa
KEGG pathway mfeu00541
Class: Metabolism > Glycan biosynthesis and metabolism

Modules complete in this genome:
- dTDP-L-Rha biosynthesis, Glc-1P => dTDP-L-Rha (M00793)
